A KEGG organism pathway
Organism: Rhizobium grahamii (Prokaryotes > Bacteria > Alphaproteobacteria > Rhizobium)
Projected from a reference pathway through KEGG orthologs, so not all of it need apply to this organism.

## Genes
  recJ (FZ934_05740): single-stranded-DNA-specific exonuclease RecJ [K07462; EC 3.1.-.-]
  recF (FZ934_16730): DNA replication/repair protein RecF [K03629]
  recO (FZ934_03510): DNA repair protein RecO [K03584]
  recR (FZ934_16850): recombination protein RecR [K06187]
  recA (FZ934_07330): recombinase RecA [K03553]
  polA (FZ934_17685): DNA polymerase I [K02335; EC 2.7.7.7]
  ruvA (FZ934_12950): Holliday junction branch migration protein RuvA [K03550]
  ruvB (FZ934_12955): Holliday junction branch migration DNA helicase RuvB [K03551; EC 5.6.2.4]
  ruvC (FZ934_12945): crossover junction endodeoxyribonuclease RuvC [K01159; EC 3.1.21.10]
  recG (FZ934_07500): ATP-dependent DNA helicase RecG [K03655; EC 5.6.2.4]
  dnaE (FZ934_05035): DNA polymerase III subunit alpha [K02337; EC 2.7.7.7]
  FZ934_18065: DNA polymerase III subunit beta [K02338; EC 2.7.7.7]
  FZ934_16815: DNA polymerase III subunit gamma/tau [K02343; EC 2.7.7.7]
  FZ934_16335: DNA polymerase III subunit delta [K02340; EC 2.7.7.7]
  FZ934_06660: DNA polymerase III subunit delta' [K02341; EC 2.7.7.7]
  FZ934_09190: 3'-5' exonuclease [K02342; EC 2.7.7.7]
  dnaQ (FZ934_16400): DNA polymerase III subunit epsilon [K02342; EC 2.7.7.7]
  FZ934_27545: 3'-5' exonuclease [K02342; EC 2.7.7.7]
  FZ934_03860: DNA polymerase III subunit chi [K02339; EC 2.7.7.7]
  FZ934_15055: primosomal protein N' [K04066; EC 5.6.2.4]

This pathway is Homologous recombination - Rhizobium grahamii.
KEGG pathway rgr03440
Class: Genetic Information Processing > Replication and repair
